Pathway: Citrate cycle (TCA cycle) - Streptomyces sediminicola SCSIO 75703
KEGG pathway ssel00020
Organism: Streptomyces sediminicola SCSIO 75703
Projected from a reference pathway through KEGG orthologs, so not all of it need apply to this organism.
Only part of this genome's gene assignments is listed here.
Class: Metabolism > Carbohydrate metabolism

The citrate cycle (TCA cycle, Krebs cycle) is an important aerobic pathway for the final steps of the oxidation of carbohydrates and fatty acids. The cycle starts with acetyl-CoA, the activated form of acetate, derived from glycolysis and pyruvate oxidation for carbohydrates and from beta oxidation of fatty acids. The two-carbon acetyl group in acetyl-CoA is transferred to the four-carbon compound of oxaloacetate to form the six-carbon compound of citrate. In a series of reactions two carbons in citrate are oxidized to CO2 and the reaction pathway supplies NADH for use in the oxidative phosphorylation and other metabolic processes. The pathway also supplies important precursor metabolites including 2-oxoglutarate. At the end of the cycle the remaining four-carbon part is transformed back to oxaloacetate. According to the genome sequence data, many organisms seem to lack genes for the full cycle, but contain genes for specific segments.

Reactions
Enzyme N6-(dihydrolipoyl)lysine <=> Enzyme N6-(lipoyl)lysine. Enzyme N6-(dihydrolipoyl)lysine + NAD+ <=> Enzyme N6-(lipoyl)lysine + NADH + H+ (R07618, EC 1.8.1.4). Catalysed by dihydrolipoyl dehydrogenase: lpdA (VM636_22120).
2-Oxoglutarate <=> Succinyl-CoA. 2 Reduced ferredoxin + Succinyl-CoA + CO2 + 2 H+ <=> 2 Oxidized ferredoxin + 2-Oxoglutarate + CoA (R01197, EC 1.2.7.11, 1.2.7.3). Catalysed by 2-oxoglutarate/2-oxoacid ferredoxin oxidoreductase subunit beta: VM636_12525.
Succinyl-CoA <=> Succinate. ATP + Succinate + CoA <=> ADP + Orthophosphate + Succinyl-CoA (R00405, EC 6.2.1.5). Catalysed by succinyl-CoA synthetase alpha subunit: sucD (VM636_11690), sucD (VM636_26525); succinyl-CoA synthetase beta subunit: sucC (VM636_11695), sucC (VM636_26520).
Pyruvate <=> Acetyl-CoA. 2 Reduced ferredoxin + Acetyl-CoA + CO2 + 2 H+ <=> 2 Oxidized ferredoxin + Pyruvate + CoA (R01196, EC 1.2.7.11). Catalysed by 2-oxoglutarate/2-oxoacid ferredoxin oxidoreductase subunit beta: VM636_12525.
Pyruvate + Thiamin diphosphate => 2-(alpha-Hydroxyethyl)thiamine diphosphate. Pyruvate + Thiamin diphosphate <=> 2-(alpha-Hydroxyethyl)thiamine diphosphate + CO2 (R00014, EC 1.2.4.1). Catalysed by pyruvate dehydrogenase E1 component: aceE (VM636_21390), aceE (VM636_22105).
2-(alpha-Hydroxyethyl)thiamine diphosphate + Enzyme N6-(lipoyl)lysine <=> [Dihydrolipoyllysine-residue acetyltransferase] S-acetyldihydrolipoyllysine + Thiamin diphosphate (R03270, EC 1.2.4.1). Catalysed by pyruvate dehydrogenase E1 component: aceE.

Modules complete in this genome
Citrate cycle, second carbon oxidation, 2-oxoglutarate => oxaloacetate (M00011)
